Organism: Ibidorhyncha struthersii. Proteins placed by automatic annotation (unreviewed entries).

Sub-pathway: protein N(6)-(lipoyl)lysine from lipoate
Step 2 of 2: lipoyl amidotransferase (EC 2.3.1.200). Genes: Lipt1 (IBISTR_R12083, A0A7K7TT34)
  N(6)-[(R)-lipoyl]-L-lysyl-[glycine-cleavage complex H protein] + L-lysyl-[lipoyl-carrier protein] = L-lysyl-[glycine-cleavage complex H protein] + N(6)-[(R)-lipoyl]-L-lysyl-[lipoyl-carrier protein] [RHEA:16413]
  (R)-lipoyl-5'-AMP + L-lysyl-[lipoyl-carrier protein] = N(6)-[(R)-lipoyl]-L-lysyl-[lipoyl-carrier protein] + AMP + 2 H(+) [RHEA:20473]

Pathway: protein lipoylation via exogenous pathway (protein modification) in Ibidorhyncha struthersii.
